Oxidative phosphorylation in Clonorchis sinensis

Class: Energy metabolism. Proteins placed by automatic annotation (unreviewed entries).

Member: cytochrome-c oxidase (EC 7.1.1.9). Genes: CO1 (A6ZIQ4), cox1 (C0JP45), COI (D3KFY1), COX1 (G1C301)
  4 Fe(II)-[cytochrome c] + O2 + 8 H(+)(in) = 4 Fe(III)-[cytochrome c] + 2 H2O + 4 H(+)(out) [RHEA:11436]
Other members. Genes: cox1 (G1E6M4), CLF_106562 (G7YQ15)
